One subsystem of AGORA2 Paeniclostridium sordellii W3026, a genome-scale metabolic model of Paeniclostridium sordellii W3026, version 2.01: 5 reactions and 5 genes.
Reactions are grouped by the subsystem they have in other AGORA2 strains.

reaction | equation | compartment | EC | gene rule | PMID
Coproporphyrinogen Oxidase (O2 Required) | Coproporphyrinogen III + 2 H+ + O2 => 2 CO2 + 2 H2O + Protoporphyrinogen IX | cytoplasm | 1.3.3.3 | Paeniclostridium_sordellii_W3026__.RAST.CDS.2555 | -
glutamate-1-semialdehyde aminotransferase | L-Glutamate 1-semialdehyde <=> 5-Amino-4-oxopentanoate | cytoplasm | 5.4.3.8 | Paeniclostridium_sordellii_W3026__.RAST.CDS.1279 | -
Porphobilinogen Synthase | 2 5-Amino-4-oxopentanoate => 2 H2O + H+ + Porphobilinogen | cytoplasm | 4.2.1.24 | Paeniclostridium_sordellii_W3026__.RAST.CDS.1280 | -
Hydroxymethylbilane Synthase | H2O + 4 Porphobilinogen => Hydroxymethylbilane + 4 Ammonium | cytoplasm | 2.5.1.61, 4.3.1.8 | Paeniclostridium_sordellii_W3026__.RAST.CDS.1282 | -
Uroporphyrinogen-Iii Synthase | Hydroxymethylbilane => H2O + Uroporphyrinogen III | cytoplasm | 4.2.1.75 | Paeniclostridium_sordellii_W3026__.RAST.CDS.1281 | -

Subsystem: Heme synthesis